Thiamine diphosphate biosynthesis in Conyzicola lurida

Class: Cofactor biosynthesis. Proteins placed by automatic annotation (unreviewed entries).

Sub-pathway: thiamine diphosphate from thiamine phosphate
Step 1 of 1: thiamine-phosphate kinase (EC 2.7.4.16). Genes: thiL (HD599_002240, A0A841AL07)
  thiamine phosphate + ATP = thiamine diphosphate + ADP [RHEA:15913]
